One subsystem of EMBL GEMs Gloeobacter kilaueensis JS1, a genome-scale metabolic model of Gloeobacter kilaueensis JS1: 26 reactions and 8 genes.
The model file names no subsystems; reactions are grouped by the subsystem or pathway that their identifiers have in BiGG, VMH, KEGG or MetaCyc, so a group may be only a fragment of its pathway.

1. Acetyl-CoA C-acyltransferase (hexanoyl-CoA) (r), EC 2.3.1.9
   Acetyl-CoA + Hexanoyl-CoA (n-C6:0CoA) <-> 3-Oxooctanoyl-CoA + CoA  (cytosol)

2. Acetyl-CoA C-acyltransferase (tetradecanoyl-CoA) (r), EC 2.3.1.9
   Acetyl-CoA + Tetradecanoyl-CoA (n-C14:0CoA) <-> 3-Oxohexadecanoyl-CoA + CoA  (cytosol)

3. 3-hydroxyacyl-CoA dehydrogenase (3-oxohexadecanoyl-CoA), EC 1.1.1.35
   3-Oxohexadecanoyl-CoA + H+ + NADH <-> (S)-3-Hydroxyhexadecanoyl-CoA + NAD+  (cytosol)

4. 3-hydroxyacyl-CoA dehydratase (3-hydroxyhexadecanoyl-CoA), EC 4.2.1.74
   (S)-3-Hydroxyhexadecanoyl-CoA <-> H2O + Trans-Hexadec-2-enoyl-CoA  (cytosol)
   Genes: WP_023173195.1

5. 3-cis-2-trans-enoyl-CoA isomerase, EC 5.3.3.8
   Hexadecenoyl-CoA (n-C16:1CoA) <-> Trans-Hexadec-2-enoyl-CoA  (cytosol)

6. Acetyl-CoA carboxylase, EC 6.4.1.2
   Acetyl-CoA + ATP + Bicarbonate -> ADP + H+ + Malonyl-CoA + Phosphate  (cytosol)
   Genes: WP_023171876.1 and WP_023172902.1 and WP_023173929.1 and WP_023174727.1

7. Malonyl-CoA-ACP transacylase, EC 2.3.1.86
   Acyl carrier protein + Malonyl-CoA <-> CoA + Malonyl-[acyl-carrier protein]  (cytosol)
   Genes: WP_023172112.1

8. Beta-ketoacyl-ACP synthase, EC 2.3.1.86
   Acetyl-ACP + H+ + Malonyl-[acyl-carrier protein] -> Acyl carrier protein + Acetoacetyl-ACP + CO2  (cytosol)
   Genes: WP_023175567.1

9. Acetyl-CoA ACP transacylase, EC 2.3.1.86
   Acyl carrier protein + Acetyl-CoA <-> Acetyl-ACP + CoA  (cytosol)
   Genes: WP_023171931.1 or WP_023175567.1

10. Beta-ketoacyl-ACP synthase (2), EC 2.3.1.180
   Acetyl-CoA + H+ + Malonyl-[acyl-carrier protein] -> Acetoacetyl-ACP + CO2 + CoA  (cytosol)
   Genes: WP_023171931.1 or WP_023175567.1

11. Malonyl-ACP decarboxylase, EC 4.1.1.87
   H+ + Malonyl-[acyl-carrier protein] -> Acetyl-ACP + CO2  (cytosol)
   Genes: WP_023175567.1

12. Acyl-CoA dehydrogenase (butanoyl-CoA), EC 1.3.99.3
   Butanoyl-CoA + FAD <-> Crotonoyl-CoA + FADH2  (cytosol)

13. 3-hydroxyacyl-CoA dehydratase (3-hydroxybutanoyl-CoA), EC 4.2.1.55
   (S)-3-Hydroxybutanoyl-CoA <-> Crotonoyl-CoA + H2O  (cytosol)
   Genes: WP_023173195.1

14. Acyl-CoA dehydrogenase (hexanoyl-CoA), EC 1.3.99.3
   FAD + Hexanoyl-CoA (n-C6:0CoA) <-> FADH2 + Trans-Hex-2-enoyl-CoA  (cytosol)

15. 3-hydroxyacyl-CoA dehydratase (3-hydroxyhexanoyl-CoA), EC 4.2.1.74
   (S)-3-Hydroxyhexanoyl-CoA <-> H2O + Trans-Hex-2-enoyl-CoA  (cytosol)
   Genes: WP_023173195.1

16. Acyl-CoA dehydrogenase (decanoyl-CoA), EC 1.3.99.3
   Decanoyl-CoA (n-C10:0CoA) + FAD <-> Trans-Dec-2-enoyl-CoA + FADH2  (cytosol)

17. 3-hydroxyacyl-CoA dehydratase (3-hydroxydecanoyl-CoA), EC 4.2.1.74
   (S)-3-Hydroxydecanoyl-CoA <-> Trans-Dec-2-enoyl-CoA + H2O  (cytosol)
   Genes: WP_023173195.1

18. Acyl-CoA dehydrogenase (tetradecanoyl-CoA), EC 1.3.99.3
   FAD + Tetradecanoyl-CoA (n-C14:0CoA) <-> FADH2 + Trans-Tetradec-2-enoyl-CoA  (cytosol)

19. 3-cis-2-trans-enoyl-CoA isomerase, EC 5.3.3.8
   Tetradecenoyl-CoA (n-C14:1CoA) <-> Trans-Tetradec-2-enoyl-CoA  (cytosol)

20. 3-hydroxyacyl-CoA dehydratase (3-hydroxytetradecanoyl-CoA), EC 4.2.1.74
   (S)-3-Hydroxytetradecanoyl-CoA <-> H2O + Trans-Tetradec-2-enoyl-CoA  (cytosol)
   Genes: WP_023173195.1

21. Acyl-CoA dehydrogenase (octadecanoyl-CoA)
   FAD + Stearoyl-CoA (n-C18:0CoA) <-> FADH2 + Trans-Octadec-2-enoyl-CoA  (cytosol)

22. 3-cis-2-trans-enoyl-CoA isomerase, EC 5.3.3.8
   Octadecenoyl-CoA (n-C18:1CoA) <-> Trans-Octadec-2-enoyl-CoA  (cytosol)

23. 3-hydroxyacyl-CoA dehydrogenase (acetoacetyl-CoA), EC 1.1.1.35
   Acetoacetyl-CoA + H+ + NADH <-> (S)-3-Hydroxybutanoyl-CoA + NAD+  (cytosol)

24. 3-hydroxyacyl-CoA dehydrogenase (3-oxohexanoyl-CoA), EC 1.1.1.35
   3-Oxohexanoyl-CoA + H+ + NADH <-> (S)-3-Hydroxyhexanoyl-CoA + NAD+  (cytosol)

25. 3-hydroxyacyl-CoA dehydrogenase (3-oxodecanoyl-CoA), EC 1.1.1.35
   3-Oxodecanoyl-CoA + H+ + NADH <-> (S)-3-Hydroxydecanoyl-CoA + NAD+  (cytosol)

26. 3-hydroxyacyl-CoA dehydrogenase (3-oxotetradecanoyl-CoA), EC 1.1.1.35
   3-Oxotetradecanoyl-CoA + H+ + NADH <-> (S)-3-Hydroxytetradecanoyl-CoA + NAD+  (cytosol)

Subsystem: Membrane Lipid Metabolism